Pentose phosphate pathway in Phytohabitans rumicis

Class: Carbohydrate degradation. Proteins placed by automatic annotation (unreviewed entries).

Sub-pathway: D-glyceraldehyde 3-phosphate and beta-D-fructose 6-phosphate from D-ribose 5-phosphate and D-xylulose 5-phosphate (non-oxidative stage)
Step 2 of 3: transaldolase (EC 2.2.1.2). Genes: tal2 (Prum_065300, A0A6V8LD23)
  D-sedoheptulose 7-phosphate + D-glyceraldehyde 3-phosphate = D-erythrose 4-phosphate + beta-D-fructose 6-phosphate [RHEA:17053]

Sub-pathway: D-ribulose 5-phosphate from D-glucose 6-phosphate (oxidative stage)
Step 1 of 3: glucose-6-phosphate dehydrogenase (NADP(+)) (EC 1.1.1.49); glucose-6-phosphate dehydrogenase [NAD(P)(+)] (EC 1.1.1.363). Genes: zwf1 (Prum_002470, A0A6V8L1J9), zwf_1 (Prum_054410, A0A6V8LB76), zwf_2 (Prum_065270, A0A6V8LJU0)
  D-glucose 6-phosphate + NADP(+) = 6-phospho-D-glucono-1,5-lactone + NADPH + H(+) [RHEA:15841]
Step 2 of 3: 6-phosphogluconolactonase (EC 3.1.1.31). Genes: pgl (Prum_065250, A0A6V8L6L3)
  6-phospho-D-glucono-1,5-lactone + H2O = 6-phospho-D-gluconate + H(+) [RHEA:12556]
Step 3 of 3: phosphogluconate dehydrogenase (NADP(+)-dependent, decarboxylating) (EC 1.1.1.44). Genes: gnd (Prum_030690, A0A6V8L5W6)
  6-phospho-D-gluconate + NADP(+) = D-ribulose 5-phosphate + CO2 + NADPH [RHEA:10116]
